Fatty acid biosynthesis in Nocardioides dokdonensis FR1436

Class: Lipid metabolism. Proteins placed by automatic annotation (unreviewed entries).

Member: beta-ketoacyl-[acyl-carrier-protein] synthase III (EC 2.3.1.180). Genes: fabH (I601_3720, A0A1A9GP92)
  malonyl-[ACP] + acetyl-CoA + H(+) = 3-oxobutanoyl-[ACP] + CO2 + CoA [RHEA:12080]
Member: beta-ketoacyl-[acyl-carrier-protein] synthase I (EC 2.3.1.41); beta-ketoacyl-[acyl-carrier-protein] synthase II (EC 2.3.1.179). Genes: fabF (I601_3722, A0A1A9GPX4)
  a fatty acyl-[ACP] + malonyl-[ACP] + H(+) = a 3-oxoacyl-[ACP] + holo-[ACP] + CO2 [RHEA:22836]
  (9Z)-hexadecenoyl-[ACP] + malonyl-[ACP] + H(+) = 3-oxo-(11Z)-octadecenoyl-[ACP] + holo-[ACP] + CO2 [RHEA:55040]
Other members. Genes: acpP (I601_3721, A0A1A9GRM8)
